Organism: Tepidicaulis marinus. Proteins placed by automatic annotation (unreviewed entries).

Sub-pathway: menaquinol from 1,4-dihydroxy-2-naphthoate
Step 2 of 2: demethylmenaquinone methyltransferase (EC 2.1.1.163); 2-methoxy-6-polyprenyl-1,4-benzoquinol methylase (EC 2.1.1.201). Genes: ubiE (M2A_0342, A0A081B725)
  a 2-demethylmenaquinol + S-adenosyl-L-methionine = a menaquinol + S-adenosyl-L-homocysteine + H(+) [RHEA:42640]
  a 2-methoxy-6-(all-trans-polyprenyl)benzene-1,4-diol + S-adenosyl-L-methionine = a 5-methoxy-2-methyl-3-(all-trans-polyprenyl)benzene-1,4-diol + S-adenosyl-L-homocysteine + H(+) [RHEA:28286]

Pathway: menaquinone biosynthesis (quinol/quinone metabolism) in Tepidicaulis marinus.
